Organism: Pedobacter chitinilyticus. Proteins placed by automatic annotation (unreviewed entries).

Member: tRNA (guanine(46)-N(7))-methyltransferase (EC 2.1.1.33). Genes: trmB (DPV69_11130, A0A443YUI9)
  guanosine(46) in tRNA + S-adenosyl-L-methionine = N(7)-methylguanosine(46) in tRNA + S-adenosyl-L-homocysteine [RHEA:42708]

Pathway: N(7)-methylguanine-tRNA biosynthesis (trna modification) in Pedobacter chitinilyticus.
